One subsystem of Lactobacillus kefiri strain KR (Tjmoutinho/Lactobacillus), a genome-scale metabolic model of Lentilactobacillus kefiri: 4 reactions and 2 genes.
The model file names no subsystems; reactions are grouped by the subsystem or pathway that their identifiers have in BiGG, VMH, KEGG or MetaCyc, so a group may be only a fragment of its pathway.

reaction | equation | compartment | EC | gene rule | PMID
rxn04779 | H2O + H+ + Cyromazine <=> NH3 + N-Cyclopropylammeline | cytosol | 3.5.4.- | 33962_._3_._peg_._1017 | -
rxn04780 | H2O + H+ + N-Cyclopropylammeline <=> NH3 + N-Cyclopropylammelide | cytosol | 3.5.4.- | 33962_._3_._peg_._1017 | -
rxn04781 | H2O + H+ + N-Cyclopropylammelide <=> Cyanuric acid + Cyclopropylamine | cytosol | 3.5.4.- | 33962_._3_._peg_._1017 | -
biuret amidohydrolase | H2O + Biuret <=> NH3 + Allophanate | cytosol | 3.5.1.84 | 33962_._3_._peg_._2248 | -

Subsystem: Atrazine degradation